Organism: Malus domestica
Source: PlantRegMap
Method: promoter scan with the factor's binding motif, no further support

Genes with the motif in their promoter (1458):
MDP0000924844, MDP0000314318, MDP0000133671, MDP0000163246, MDP0000180224, MDP0000320908, MDP0000257258, MDP0000847488, MDP0000249248, MDP0000299944, MDP0000153075, MDP0000241015, MDP0000592944, MDP0000807011, MDP0000240327, MDP0000325334, MDP0000613536, MDP0000171553, MDP0000283002, MDP0000151195, MDP0000157931, MDP0000289575, MDP0000194731, MDP0000461409, MDP0000823488,
MDP0000759996, MDP0000292490, MDP0000153354, MDP0000943804, MDP0000157421, MDP0000191722, MDP0000377544, MDP0000291070, MDP0000806021, MDP0000931612, MDP0000144307, MDP0000258793, MDP0000516949, MDP0000225623, MDP0000386842, MDP0000221588, MDP0000156134, MDP0000268153, MDP0000286961, MDP0000264453, MDP0000140680, MDP0000799741, MDP0000224467, MDP0000139709, MDP0000132535,
MDP0000224093, MDP0000273603, MDP0000250478, MDP0000340057, MDP0000262526, MDP0000299860, MDP0000169104, MDP0000229858, MDP0000186553, MDP0000407382, MDP0000491118, MDP0000133353, MDP0000797824, MDP0000945091, MDP0000573325, MDP0000260150, MDP0000918764, MDP0000282228, MDP0000943336, MDP0000158246, MDP0000354489, MDP0000195676, MDP0000181979, MDP0000249090, MDP0000221444,
MDP0000237120, MDP0000259809, MDP0000263212, MDP0000632650, MDP0000236150, MDP0000270796, MDP0000454694, MDP0000264528, MDP0000294836, MDP0000003570, MDP0000225350, MDP0000225993, MDP0000143705, MDP0000478719, MDP0000354801, MDP0000202291, MDP0000259264, MDP0000895504, MDP0000365495, MDP0000796276, MDP0000393101, MDP0000067021, MDP0000137816, MDP0000137321, MDP0000197491,
MDP0000233021, MDP0000241557, MDP0000236600, MDP0000134646, MDP0000427640, MDP0000343018, MDP0000321881, MDP0000393197, MDP0000137580, MDP0000315980, MDP0000233808, MDP0000127459, MDP0000243980, MDP0000412859, MDP0000220590, MDP0000262699, MDP0000262876, MDP0000251570, MDP0000275032, MDP0000542887, MDP0000845576, MDP0000671884, MDP0000412237, MDP0000339595, MDP0000238726,
MDP0000354089, MDP0000764157, MDP0000683780, MDP0000268451, MDP0000145387, MDP0000167381, MDP0000511014, MDP0000121580, MDP0000216857, MDP0000202002, MDP0000298514, MDP0000469256, MDP0000263713, MDP0000309960, MDP0000296292, MDP0000314476, MDP0000223010, MDP0000203499, MDP0000189545, MDP0000462161, MDP0000222196, MDP0000220414, MDP0000889776, MDP0000320084, MDP0000876089,
MDP0000158556, MDP0000538208, MDP0000213233, MDP0000149676, MDP0000192545, MDP0000303283, MDP0000119544, MDP0000933046, MDP0000219910, MDP0000308798, MDP0000413951, MDP0000249074, MDP0000337041, MDP0000327892, MDP0000062148, MDP0000756650, MDP0000315973, MDP0000178251, MDP0000494181, MDP0000152070, MDP0000215185, MDP0000176225, MDP0000248104, MDP0000262805, MDP0000904990,
MDP0000642364, MDP0000235688, MDP0000274142, MDP0000121690, MDP0000143472, MDP0000353358, MDP0000257423, MDP0000299890, MDP0000263981, MDP0000148162, MDP0000271420, MDP0000748479, MDP0000888042, MDP0000287708, MDP0000842264, MDP0000213421, MDP0000216054, MDP0000674418, MDP0000563698, MDP0000230641, MDP0000292680, MDP0000228328, MDP0000798684, MDP0000166195, MDP0000825285,
MDP0000163997, MDP0000289320, MDP0000216481, MDP0000171453, MDP0000783041, MDP0000627058, MDP0000321309, MDP0000192003, MDP0000131032, MDP0000688712, MDP0000394917, MDP0000199152, MDP0000174827, MDP0000666752, MDP0000355657, MDP0000235357, MDP0000905605, MDP0000187572, MDP0000131674, MDP0000341009, MDP0000937662, MDP0000036086, MDP0000212667, MDP0000138436, MDP0000185716,
MDP0000289982, MDP0000286587, MDP0000362244, MDP0000240395, MDP0000164282, MDP0000010907, MDP0000147114, MDP0000291404, MDP0000304445, MDP0000206561, MDP0000269347, MDP0000161056, MDP0000690168, MDP0000947031, MDP0000162922, MDP0000163831, MDP0000174818, MDP0000362243, MDP0000003574, MDP0000645162, MDP0000240722, MDP0000150765, MDP0000243029, MDP0000236157, MDP0000359271,
MDP0000138801, MDP0000312564, MDP0000310109, MDP0000164504, MDP0000258930, MDP0000930401, MDP0000356798, MDP0000355410, MDP0000299876, MDP0000199052, MDP0000213543, MDP0000311595, MDP0000300095, MDP0000334081, MDP0000378241, MDP0000851495, MDP0000151293, MDP0000347722, MDP0000490694, MDP0000269821, MDP0000317137, MDP0000303239, MDP0000916403, MDP0000289720, MDP0000360830,
MDP0000300751, MDP0000300317, MDP0000188698, MDP0000872913, MDP0000925066, MDP0000359203, MDP0000130422, MDP0000501162, MDP0000316680, MDP0000737324, MDP0000120977, MDP0000208025, MDP0000343332, MDP0000169170, MDP0000230600, MDP0000252504, MDP0000309477, MDP0000949986, MDP0000817651, MDP0000309331, MDP0000865687, MDP0000322725, MDP0000170638, MDP0000283212, MDP0000253143,
MDP0000732602, MDP0000250482, MDP0000573842, MDP0000188801, MDP0000153355, MDP0000359928, MDP0000189721, MDP0000186765, MDP0000303294, MDP0000302625, MDP0000285977, MDP0000683247, MDP0000138762, MDP0000284572, MDP0000720171, MDP0000441190, MDP0000843310, MDP0000182452, MDP0000811774, MDP0000161955, MDP0000503094, MDP0000292292, MDP0000639101, MDP0000568222, MDP0000239559,
MDP0000066888, MDP0000311020, MDP0000803445, MDP0000225416, MDP0000611170, MDP0000344010, MDP0000613837, MDP0000311420, MDP0000200882, MDP0000129731, MDP0000867737, MDP0000907178, MDP0000186579, MDP0000152921, MDP0000134241, MDP0000315280, MDP0000708895, MDP0000187872, MDP0000721568, MDP0000262647, MDP0000680417, MDP0000681654, MDP0000213117, MDP0000685813, MDP0000289314,
MDP0000274900, MDP0000262573, MDP0000298247, MDP0000232008, MDP0000926492, MDP0000578647, MDP0000175204, MDP0000278577, MDP0000254162, MDP0000149607, MDP0000843913, MDP0000199150, MDP0000227594, MDP0000938925, MDP0000153839, MDP0000318535, MDP0000162300, MDP0000480994, MDP0000662684, MDP0000129677, MDP0000560696, MDP0000290148, MDP0000156617, MDP0000290266, MDP0000192510,
MDP0000863616, MDP0000936855, MDP0000914555, MDP0000671324, MDP0000251135, MDP0000264421, MDP0000135255, MDP0000313224, MDP0000221735, MDP0000899294, MDP0000196545, MDP0000430527, MDP0000270312, MDP0000181379, MDP0000212529, MDP0000239017, MDP0000157695, MDP0000091547, MDP0000801999, MDP0000656639, MDP0000357802, MDP0000249917, MDP0000197869, MDP0000303699, MDP0000310481,
MDP0000320356, MDP0000157416, MDP0000164592, MDP0000132261, MDP0000256300, MDP0000929558, MDP0000320286, MDP0000831145, MDP0000141544, MDP0000153050, MDP0000308692, MDP0000218031, MDP0000788655, MDP0000262720, MDP0000198235, MDP0000497016, MDP0000667209, MDP0000933305, MDP0000177321, MDP0000182161, MDP0000164430, MDP0000562297, MDP0000315478, MDP0000155467, MDP0000405668,
MDP0000164957, MDP0000220664, MDP0000281224, MDP0000324669, MDP0000134828, MDP0000182052, MDP0000761213, MDP0000652676, MDP0000231625, MDP0000159670, MDP0000184031, MDP0000261476, MDP0000236306, MDP0000616695, MDP0000359597, MDP0000215371, MDP0000208514, MDP0000233109, MDP0000179339, MDP0000327126, MDP0000318352, MDP0000138275, MDP0000357275, MDP0000216030, MDP0000671934,
MDP0000069807, MDP0000880194, MDP0000139711, MDP0000348749, MDP0000287266, MDP0000202870, MDP0000222664, MDP0000320566, MDP0000209431, MDP0000155133, MDP0000310767, MDP0000336630, MDP0000170922, MDP0000295005, MDP0000158248, MDP0000284610, MDP0000132875, MDP0000312453, MDP0000777060, MDP0000144878, MDP0000237587, MDP0000351092, MDP0000283022, MDP0000320752, MDP0000280086,
MDP0000763957, MDP0000508369, MDP0000197151, MDP0000536806, MDP0000235103, MDP0000295092, MDP0000230328, MDP0000169216, MDP0000858983, MDP0000206902, MDP0000319645, MDP0000258933, MDP0000344978, MDP0000233226, MDP0000226795, MDP0000866809, MDP0000227161, MDP0000177547, MDP0000197246, MDP0000184058, MDP0000213624, MDP0000912256, MDP0000442358, MDP0000847546, MDP0000329254,
MDP0000344699, MDP0000487537, MDP0000917513, MDP0000196725, MDP0000599805, MDP0000132627, MDP0000185364, MDP0000233248, MDP0000290709, MDP0000312991, MDP0000134760, MDP0000230991, MDP0000450374, MDP0000596128, MDP0000123086, MDP0000316521, MDP0000281231, MDP0000345611, MDP0000195781, MDP0000405002, MDP0000824440, MDP0000141538, MDP0000309526, MDP0000237498, MDP0000123037,
MDP0000203888, MDP0000535093, MDP0000292157, MDP0000198839, MDP0000277459, MDP0000257698, MDP0000210372, MDP0000215540, MDP0000230482, MDP0000630768, MDP0000190891, MDP0000172149, MDP0000900067, MDP0000122897, MDP0000690933, MDP0000265006, MDP0000350179, MDP0000188459, MDP0000298087, MDP0000160720, MDP0000903895, MDP0000300782, MDP0000913114, MDP0000256503, MDP0000122304,
MDP0000548529, MDP0000281891, MDP0000832081, MDP0000937454, MDP0000204375, MDP0000334210, MDP0000156587, MDP0000238884, MDP0000298615, MDP0000252012, MDP0000203242, MDP0000236723, MDP0000184600, MDP0000567381, MDP0000193393, MDP0000320951, MDP0000195120, MDP0000201205, MDP0000279845, MDP0000677476, MDP0000191824, MDP0000305080, MDP0000280551, MDP0000326278, MDP0000193992,
MDP0000309533, MDP0000803116, MDP0000290488, MDP0000170139, MDP0000241540, MDP0000273345, MDP0000588269, MDP0000311911, MDP0000252231, MDP0000246698, MDP0000572931, MDP0000746652, MDP0000210437, MDP0000918095, MDP0000762083, MDP0000927762, MDP0000274940, MDP0000481774, MDP0000207322, MDP0000318001, MDP0000159359, MDP0000870056, MDP0000319902, MDP0000233150, MDP0000266305,
MDP0000271781, MDP0000464712, MDP0000137570, MDP0000723229, MDP0000269528, MDP0000738778, MDP0000800386, MDP0000823144, MDP0000155805, MDP0000895626, MDP0000132595, MDP0000267266, MDP0000296243, MDP0000738604, MDP0000612592, MDP0000577898, MDP0000165559, MDP0000344422, MDP0000908011, MDP0000652155, MDP0000146588, MDP0000247747, MDP0000130252, MDP0000588068, MDP0000669370,
MDP0000245314, MDP0000535686, MDP0000292260, MDP0000922823, MDP0000950316, MDP0000389745, MDP0000196256, MDP0000316304, MDP0000309321, MDP0000288583, MDP0000168430, MDP0000587060, MDP0000144765, MDP0000125733, MDP0000328318, MDP0000119181, MDP0000248985, MDP0000273723, MDP0000435798, MDP0000359557, MDP0000328563, MDP0000124002, MDP0000732058, MDP0000214784, MDP0000592732,
MDP0000145512, MDP0000188993, MDP0000153822, MDP0000194664, MDP0000272164, MDP0000391371, MDP0000119031, MDP0000225852, MDP0000229861, MDP0000855506, MDP0000095375, MDP0000176431, MDP0000255747, MDP0000266900, MDP0000187033, MDP0000942015, MDP0000583927, MDP0000485007, MDP0000718993, MDP0000152397, MDP0000176383, MDP0000131659, MDP0000318514, MDP0000178719, MDP0000177228,
MDP0000263543, MDP0000809438, MDP0000287881, MDP0000148449, MDP0000691087, MDP0000299270, MDP0000306278, MDP0000220692, MDP0000598443, MDP0000671040, MDP0000768574, MDP0000318079, MDP0000283678, MDP0000668138, MDP0000211875, MDP0000313594, MDP0000288891, MDP0000264944, MDP0000275084, MDP0000061330, MDP0000328195, MDP0000192562, MDP0000186040, MDP0000177648, MDP0000247195,
MDP0000164575, MDP0000257321, MDP0000154346, MDP0000644979, MDP0000235236, MDP0000291015, MDP0000411382, MDP0000259527, MDP0000613300, MDP0000335393, MDP0000140360, MDP0000200378, MDP0000209283, MDP0000217803, MDP0000309587, MDP0000011552, MDP0000266646, MDP0000154203, MDP0000346621, MDP0000176924, MDP0000303048, MDP0000159130, MDP0000753946, MDP0000880252, MDP0000617396,
MDP0000631660, MDP0000255994, MDP0000178035, MDP0000126982, MDP0000287022, MDP0000123732, MDP0000130479, MDP0000128351, MDP0000224810, MDP0000233166, MDP0000534893, MDP0000293492, MDP0000146940, MDP0000274955, MDP0000263151, MDP0000182395, MDP0000290370, MDP0000214207, MDP0000702355, MDP0000302397, MDP0000189696, MDP0000345985, MDP0000321131, MDP0000179050, MDP0000673889,
MDP0000845007, MDP0000132950, MDP0000160076, MDP0000232988, MDP0000842796, MDP0000134732, MDP0000176775, MDP0000295263, MDP0000229760, MDP0000191083, MDP0000219369, MDP0000697610, MDP0000312765, MDP0000192511, MDP0000159547, MDP0000243283, MDP0000148289, MDP0000383866, MDP0000192231, MDP0000196394, MDP0000326031, MDP0000180637, MDP0000303955, MDP0000255258, MDP0000225672,
MDP0000757192, MDP0000604117, MDP0000231385, MDP0000453055, MDP0000138216, MDP0000222724, MDP0000430546, MDP0000661533, MDP0000167208, MDP0000250667, MDP0000155098, MDP0000321050, MDP0000174734, MDP0000770156, MDP0000201462, MDP0000257382, MDP0000165455, MDP0000516853, MDP0000126467, MDP0000189047, MDP0000299637, MDP0000223367, MDP0000136645, MDP0000253903, MDP0000149216,
MDP0000092692, MDP0000157647, MDP0000157337, MDP0000127563, MDP0000192037, MDP0000286924, MDP0000274266, MDP0000782410, MDP0000315228, MDP0000195912, MDP0000902338, MDP0000325723, MDP0000260151, MDP0000153313, MDP0000169993, MDP0000507230, MDP0000194989, MDP0000322366, MDP0000179241, MDP0000930760, MDP0000201030, MDP0000762395, MDP0000286755, MDP0000845901, MDP0000538071,
MDP0000273076, MDP0000292845, MDP0000545337, MDP0000761320, MDP0000596981, MDP0000290343, MDP0000591260, MDP0000613113, MDP0000689049, MDP0000722139, MDP0000158992, MDP0000362214, MDP0000129396, MDP0000569022, MDP0000104111, MDP0000252635, MDP0000337552, MDP0000233228, MDP0000319460, MDP0000357895, MDP0000305944, MDP0000365850, MDP0000151539, MDP0000143447, MDP0000295214,
MDP0000807470, MDP0000186978, MDP0000353280, MDP0000325497, MDP0000826293, MDP0000191231, MDP0000757203, MDP0000317596, MDP0000177235, MDP0000225424, MDP0000771587, MDP0000179186, MDP0000716014, MDP0000239706, MDP0000221892, MDP0000152790, MDP0000202935, MDP0000287146, MDP0000204343, MDP0000274619, MDP0000673255, MDP0000133105, MDP0000549292, MDP0000130865, MDP0000211194,
MDP0000170221, MDP0000134712, MDP0000403223, MDP0000163856, MDP0000461691, MDP0000212543, MDP0000141470, MDP0000311532, MDP0000675845, MDP0000308711, MDP0000773013, MDP0000491511, MDP0000160876, MDP0000119707, MDP0000198974, MDP0000135261, MDP0000260581, MDP0000121790, MDP0000125821, MDP0000174368, MDP0000315291, MDP0000264827, MDP0000950062, MDP0000844211, MDP0000195813,
MDP0000305929, MDP0000272625, MDP0000317312, MDP0000228706, MDP0000229212, MDP0000630832, MDP0000123467, MDP0000244466, MDP0000194296, MDP0000315497, MDP0000151072, MDP0000279489, MDP0000441918, MDP0000214657, MDP0000303021, MDP0000626197, MDP0000152557, MDP0000241111, MDP0000165921, MDP0000596566, MDP0000133476, MDP0000268969, MDP0000275615, MDP0000189123, MDP0000121116,
MDP0000190438, MDP0000268811, MDP0000596125, MDP0000221637, MDP0000766214, MDP0000177274, MDP0000258901, MDP0000150144, MDP0000241793, MDP0000129415, MDP0000145790, MDP0000209238, MDP0000328589, MDP0000353281, MDP0000688533, MDP0000795322, MDP0000154749, MDP0000515971, MDP0000186546, MDP0000201484, MDP0000699825, MDP0000349724, MDP0000856123, MDP0000154720, MDP0000861504,
MDP0000147358, MDP0000310003, MDP0000631512, MDP0000221016, MDP0000355232, MDP0000185379, MDP0000151980, MDP0000252300, MDP0000609019, MDP0000191344, MDP0000120546, MDP0000247850, MDP0000258329, MDP0000579319, MDP0000241142, MDP0000184733, MDP0000245732, MDP0000426284, MDP0000341866, MDP0000305630, MDP0000211728, MDP0000336815, MDP0000275926, MDP0000406536, MDP0000241011,
MDP0000312083, MDP0000344984, MDP0000353766, MDP0000264059, MDP0000459132, MDP0000171364, MDP0000404665, MDP0000091544, MDP0000175071, MDP0000263444, MDP0000162584, MDP0000202971, MDP0000827768, MDP0000275571, MDP0000122138, MDP0000215569, MDP0000214001, MDP0000316919, MDP0000263712, MDP0000353767, MDP0000249678, MDP0000137660, MDP0000222689, MDP0000466875, MDP0000933608,
MDP0000698693, MDP0000171415, MDP0000204699, MDP0000283556, MDP0000145511, MDP0000254895, MDP0000349483, MDP0000825215, MDP0000201376, MDP0000121496, MDP0000151647, MDP0000637194, MDP0000631302, MDP0000184706, MDP0000228673, MDP0000096923, MDP0000198037, MDP0000656552, MDP0000222723, MDP0000120758, MDP0000136408, MDP0000288350, MDP0000847861, MDP0000301263, MDP0000308507,
MDP0000264803, MDP0000785932, MDP0000306113, MDP0000205022, MDP0000277733, MDP0000057919, MDP0000944770, MDP0000313514, MDP0000255099, MDP0000280936, MDP0000149387, MDP0000221955, MDP0000178363, MDP0000261181, MDP0000189373, MDP0000137334, MDP0000167753, MDP0000782313, MDP0000352919, MDP0000241821, MDP0000206373, MDP0000211002, MDP0000227696, MDP0000628060, MDP0000311103,
MDP0000280481, MDP0000293451, MDP0000358089, MDP0000290585, MDP0000161634, MDP0000139791, MDP0000128263, MDP0000792394, MDP0000534739, MDP0000186633, MDP0000220168, MDP0000598126, MDP0000251657, MDP0000312394, MDP0000327325, MDP0000319854, MDP0000687034, MDP0000279715, MDP0000279281, MDP0000756840, MDP0000915989, MDP0000413871, MDP0000280265, MDP0000750612, MDP0000204114,
MDP0000118922, MDP0000744149, MDP0000848627, MDP0000363054, MDP0000909382, MDP0000123097, MDP0000166309, MDP0000236438, MDP0000126576, MDP0000170968, MDP0000254144, MDP0000268658, MDP0000146941, MDP0000217217, MDP0000236867, MDP0000268730, MDP0000239170, MDP0000153159, MDP0000308112, MDP0000077392, MDP0000568650, MDP0000157035, MDP0000353827, MDP0000232150, MDP0000288007,
MDP0000259254, MDP0000535685, MDP0000289029, MDP0000250387, MDP0000792050, MDP0000896981, MDP0000218640, MDP0000695520, MDP0000724206, MDP0000134193, MDP0000203025, MDP0000311339, MDP0000190147, MDP0000319016, MDP0000634006, MDP0000194490, MDP0000140303, MDP0000120650, MDP0000707614, MDP0000231650, MDP0000316067, MDP0000601558, MDP0000504145, MDP0000228275, MDP0000237114,
MDP0000217948, MDP0000138669, MDP0000227061, MDP0000570226, MDP0000770818, MDP0000218617, MDP0000683890, MDP0000369361, MDP0000222045, MDP0000857662, MDP0000295325, MDP0000302650, MDP0000190208, MDP0000608278, MDP0000182115, MDP0000941955, MDP0000150032, MDP0000241014, MDP0000204329, MDP0000188873, MDP0000530919, MDP0000797759, MDP0000278621, MDP0000147238, MDP0000129707,
MDP0000230800, MDP0000853812, MDP0000753788, MDP0000452786, MDP0000213319, MDP0000297007, MDP0000367870, MDP0000203873, MDP0000718544, MDP0000194179, MDP0000197526, MDP0000280908, MDP0000175446, MDP0000200379, MDP0000255423, MDP0000620898, MDP0000186666, MDP0000192249, MDP0000313248, MDP0000434998, MDP0000178263, MDP0000165605, MDP0000295074, MDP0000285731, MDP0000271557,
MDP0000174729, MDP0000273839, MDP0000307439, MDP0000651627, MDP0000827871, MDP0000599531, MDP0000573321, MDP0000825385, MDP0000268086, MDP0000255452, MDP0000291936, MDP0000315007, MDP0000264871, MDP0000321030, MDP0000182612, MDP0000169028, MDP0000128326, MDP0000179890, MDP0000121898, MDP0000451107, MDP0000054178, MDP0000164868, MDP0000508628, MDP0000774728, MDP0000228225,
MDP0000160276, MDP0000250441, MDP0000462841, MDP0000334079, MDP0000901389, MDP0000715186, MDP0000119184, MDP0000785391, MDP0000631736, MDP0000175244, MDP0000124610, MDP0000286538, MDP0000688878, MDP0000174531, MDP0000719216, MDP0000340949, MDP0000166365, MDP0000845392, MDP0000595826, MDP0000190868, MDP0000150492, MDP0000262614, MDP0000200674, MDP0000195728, MDP0000287739,
MDP0000365539, MDP0000220589, MDP0000296619, MDP0000297456, MDP0000252965, MDP0000463259, MDP0000139485, MDP0000141908, MDP0000044157, MDP0000219662, MDP0000326576, MDP0000311033, MDP0000282912, MDP0000289460, MDP0000451365, MDP0000750097, MDP0000765138, MDP0000277059, MDP0000257119, MDP0000125683, MDP0000511046, MDP0000366519, MDP0000341862, MDP0000146985, MDP0000288165,
MDP0000576955, MDP0000165206, MDP0000297191, MDP0000171693, MDP0000305677, MDP0000314967, MDP0000129321, MDP0000353793, MDP0000236978, MDP0000794782, MDP0000149936, MDP0000252018, MDP0000186561, MDP0000312509, MDP0000233857, MDP0000789304, MDP0000276235, MDP0000181923, MDP0000206391, MDP0000298171, MDP0000317328, MDP0000878470, MDP0000240092, MDP0000142037, MDP0000288146,
MDP0000197386, MDP0000257254, MDP0000842675, MDP0000619821, MDP0000657667, MDP0000734622, MDP0000320758, MDP0000826895, MDP0000201513, MDP0000869720, MDP0000171111, MDP0000428281, MDP0000715994, MDP0000520482, MDP0000199598, MDP0000200059, MDP0000846055, MDP0000668441, MDP0000233149, MDP0000219162, MDP0000187268, MDP0000204530, MDP0000119988, MDP0000172303, MDP0000145857,
MDP0000485072, MDP0000165453, MDP0000635733, MDP0000521365, MDP0000217467, MDP0000241240, MDP0000159141, MDP0000151375, MDP0000168216, MDP0000163606, MDP0000462880, MDP0000424873, MDP0000899407, MDP0000277005, MDP0000628479, MDP0000697468, MDP0000908645, MDP0000321322, MDP0000235261, MDP0000286426, MDP0000300368, MDP0000217521, MDP0000321593, MDP0000688613, MDP0000061368,
MDP0000500110, MDP0000617072, MDP0000679950, MDP0000764996, MDP0000131501, MDP0000496515, MDP0000156100, MDP0000878701, MDP0000819499, MDP0000171570, MDP0000141413, MDP0000311836, MDP0000251198, MDP0000326704, MDP0000151529, MDP0000593389, MDP0000131577, MDP0000709988, MDP0000211988, MDP0000292177, MDP0000167183, MDP0000158102, MDP0000142196, MDP0000235232, MDP0000185183,
MDP0000264639, MDP0000125159, MDP0000312335, MDP0000813855, MDP0000302593, MDP0000164576, MDP0000061332, MDP0000296890, MDP0000229392, MDP0000238994, MDP0000466497, MDP0000219686, MDP0000195225, MDP0000849609, MDP0000871812, MDP0000862728, MDP0000619608, MDP0000245910, MDP0000126221, MDP0000181061, MDP0000216933, MDP0000232803, MDP0000155229, MDP0000138291, MDP0000138581,
MDP0000377452, MDP0000726373, MDP0000923024, MDP0000188392, MDP0000687458, MDP0000284454, MDP0000788152, MDP0000373966, MDP0000141642, MDP0000431602, MDP0000193655, MDP0000867206, MDP0000217837, MDP0000858936, MDP0000201801, MDP0000604089, MDP0000486957, MDP0000221752, MDP0000173809, MDP0000316765, MDP0000498180, MDP0000419670, MDP0000255134, MDP0000532342, MDP0000172788,
MDP0000233010, MDP0000203807, MDP0000148738, MDP0000221956, MDP0000208573, MDP0000261229, MDP0000177542, MDP0000739929, MDP0000181060, MDP0000147673, MDP0000201907, MDP0000885511, MDP0000180566, MDP0000144150, MDP0000233347, MDP0000296520, MDP0000189375, MDP0000192879, MDP0000148959, MDP0000299967, MDP0000786621, MDP0000301459, MDP0000218959, MDP0000919982, MDP0000153032,
MDP0000682445, MDP0000133761, MDP0000609021, MDP0000413959, MDP0000228459, MDP0000272145, MDP0000127993, MDP0000333046, MDP0000646823, MDP0000144421, MDP0000127586, MDP0000196226, MDP0000200728, MDP0000306587, MDP0000485107, MDP0000872821, MDP0000120643, MDP0000304769, MDP0000235118, MDP0000643702, MDP0000680536, MDP0000198409, MDP0000297720, MDP0000315677, MDP0000227965,
MDP0000210567, MDP0000213024, MDP0000312093, MDP0000132788, MDP0000328588, MDP0000197511, MDP0000303676, MDP0000143910

Regulon: MDP0000189406 targets
